Glycerolipid metabolism in Hoyosella subflava DQS3 9A1
Subsystem of EMBL GEMs Hoyosella subflava DQS3 9A1, a genome-scale metabolic model of Hoyosella subflava DQS3 9A1. It holds 3 reactions and 4 genes.
The model file names no subsystems; reactions are grouped by the subsystem or pathway that their identifiers have in BiGG, VMH, KEGG or MetaCyc, so a group may be only a fragment of its pathway.

reaction | equation | compartment | EC | gene rule | PMID
Alcohol dehydrogenase  glycerol  NADP | D-Glyceraldehyde + H+ + NADPH => Glycerol + NADP+ | cytosol | 1.1.1.72 | WP_041451222.1 | -
Dihydroxyacetone kinase | ATP + Dihydroxyacetone => ADP + Dihydroxyacetone phosphate + H+ | cytosol | 2.7.1.29 | WP_013808221.1 | -
D-Glyceraldehyde dehydrogenase | D-Glyceraldehyde + H2O + NAD+ => (R)-Glycerate + 2 H+ + NADH | cytosol | 1.2.1.3 | WP_013805794.1 or WP_041451254.1 | -

Genes: WP_041451222.1, WP_013808221.1, WP_013805794.1, WP_041451254.1